CDP-diacylglycerol biosynthesis in Hydrogenophilus thermoluteolus

Class: Phospholipid metabolism. Proteins placed by automatic annotation (unreviewed entries).

Sub-pathway: CDP-diacylglycerol from sn-glycerol 3-phosphate
Step 3 of 3: phosphatidate cytidylyltransferase (EC 2.7.7.41). Genes: HPTL_0862 (A0A2Z6DXF2)
  a 1,2-diacyl-sn-glycero-3-phosphate + CTP + H(+) = a CDP-1,2-diacyl-sn-glycerol + diphosphate [RHEA:16229]
